Biotin metabolism - Brachyspira murdochii
KEGG pathway brm00780
Organism: Brachyspira murdochii (Prokaryotes > Bacteria > Spirochaetota > Brachyspira)
The steps and any description are KEGG's general ones. This genome's genes are matched to them by orthology.
Class: Metabolism > Metabolism of cofactors and vitamins

[Pimeloyl-ACP biosynthesis, BioC-BioH pathway, malonyl-ACP => pimeloyl-ACP (module M00572, partly present)]
Step 1: Malonyl-[acyl-carrier protein] => Malonyl-[acp] methyl ester. Reaction R09543. No gene is listed for this step.
Step 2: Malonyl-[acp] methyl ester => 3-Ketoglutaryl-[acp] methyl ester. Malonyl-[acp] methyl ester + Malonyl-[acyl-carrier protein] <=> 3-Ketoglutaryl-[acp] methyl ester + CO2 + Acyl-carrier protein (R10115, EC 2.3.1.179, 2.3.1.41). Catalysed by 3-oxoacyl-[acyl-carrier-protein] synthase I: Bmur_0431; 3-oxoacyl-[acyl-carrier-protein] synthase II: Bmur_2665.
Step 3: 3-Ketoglutaryl-[acp] methyl ester => 3-Hydroxyglutaryl-[acp] methyl ester. 3-Ketoglutaryl-[acp] methyl ester + NADPH + H+ <=> 3-Hydroxyglutaryl-[acp] methyl ester + NADP+ (R10116, EC 1.1.1.100). Catalysed by 3-oxoacyl-[acyl-carrier protein] reductase: Bmur_0429, Bmur_2667.
Step 4: 3-Hydroxyglutaryl-[acp] methyl ester => Enoylglutaryl-[acp] methyl ester. 3-Hydroxyglutaryl-[acp] methyl ester <=> Enoylglutaryl-[acp] methyl ester + H2O (R10117, EC 4.2.1.59). Catalysed by 3-hydroxyacyl-[acyl-carrier-protein] dehydratase: Bmur_1106.
Step 5: Enoylglutaryl-[acp] methyl ester => Glutaryl-[acp] methyl ester. Reaction R10118. No gene is listed for this step.
Step 6: Glutaryl-[acp] methyl ester => 3-Ketopimeloyl-[acp] methyl ester. Glutaryl-[acp] methyl ester + Malonyl-[acyl-carrier protein] <=> 3-Ketopimeloyl-[acp] methyl ester + CO2 + Acyl-carrier protein (R10119, EC 2.3.1.179, 2.3.1.41). Catalysed by 3-oxoacyl-[acyl-carrier-protein] synthase I: Bmur_0431; 3-oxoacyl-[acyl-carrier-protein] synthase II: Bmur_2665.
Step 7: 3-Ketopimeloyl-[acp] methyl ester => 3-Hydroxypimeloyl-[acp] methyl ester. 3-Ketopimeloyl-[acp] methyl ester + NADPH + H+ <=> 3-Hydroxypimeloyl-[acp] methyl ester + NADP+ (R10120, EC 1.1.1.100). Catalysed by 3-oxoacyl-[acyl-carrier protein] reductase: Bmur_0429, Bmur_2667.
Step 8: 3-Hydroxypimeloyl-[acp] methyl ester => Enoylpimeloyl-[acp] methyl ester. 3-Hydroxypimeloyl-[acp] methyl ester <=> Enoylpimeloyl-[acp] methyl ester + H2O (R10121, EC 4.2.1.59). Catalysed by 3-hydroxyacyl-[acyl-carrier-protein] dehydratase: Bmur_1106.
Step 9: Enoylpimeloyl-[acp] methyl ester => Pimeloyl-[acyl-carrier protein] methyl ester. Reaction R10122. No gene is listed for this step.
Step 10: Pimeloyl-[acyl-carrier protein] methyl ester => Pimeloyl-[acyl-carrier protein]. Reaction R09725. No gene is listed for this step.

[Biotin biosynthesis, pimeloyl-ACP/CoA => biotin (module M00123, partly present)]
Step 1: Pimeloyl-[acyl-carrier protein] => 8-Amino-7-oxononanoate. Reaction R10124. No gene is listed for this step.
Step 2: New starting compound: Pimeloyl-CoA => 8-Amino-7-oxononanoate. Reaction R03210. No gene is listed for this step.
Step 3: 8-Amino-7-oxononanoate => 7,8-Diaminononanoate. S-Adenosyl-L-methionine + 8-Amino-7-oxononanoate <=> S-Adenosyl-4-methylthio-2-oxobutanoate + 7,8-Diaminononanoate (R03231, EC 2.6.1.62). Catalysed by adenosylmethionine---8-amino-7-oxononanoate aminotransferase: Bmur_1751.
Step 4: 7,8-Diaminononanoate => Dethiobiotin. ATP + 7,8-Diaminononanoate + CO2 <=> ADP + Orthophosphate + Dethiobiotin (R03182, EC 6.3.3.3). Catalysed by dethiobiotin synthetase: Bmur_1752.
Step 5: Dethiobiotin => Biotin. Dethiobiotin + Sulfur donor + 2 S-Adenosyl-L-methionine + 2 e- + 2 H+ <=> Biotin + 2 L-Methionine + 2 5'-Deoxyadenosine (R01078, EC 2.8.1.6). Catalysed by biotin synthase: Bmur_1753, Bmur_2639.

[Further reactions]
8-Amino-7-(carboxyamino)nonanoate => Dethiobiotin. 8-Amino-7-(carboxyamino)nonanoate + ATP <=> Dethiobiotin + ADP + Orthophosphate (R12934, EC 6.3.3.3). Catalysed by dethiobiotin synthetase: Bmur_1752.
Biotin => Biotinyl-5'-AMP. ATP + Biotin <=> Diphosphate + Biotinyl-5'-AMP (R01074, EC 6.3.4.15). Catalysed by BirA family transcriptional regulator, biotin operon repressor / biotin---[acetyl-CoA-carboxylase] ligase: Bmur_1754, Bmur_0927.
Biotinyl-5'-AMP => Holo-[carboxylase]. Biotinyl-5'-AMP + Apo-[carboxylase] <=> AMP + Holo-[carboxylase] (R05145, EC 6.3.4.15). Catalysed by BirA family transcriptional regulator, biotin operon repressor / biotin---[acetyl-CoA-carboxylase] ligase: Bmur_1754, Bmur_0927.
